Other types of O-glycan biosynthesis - Fomitiporia mediterranea
KEGG pathway fme00514
Organism: Fomitiporia mediterranea (Eukaryotes > Fungi > Basidiomycetes > Agaricomycetes)
Genes are placed on KEGG's reference pathway by orthology. The organism may not use every step.
Class: Metabolism > Glycan biosynthesis and metabolism

[Reactions]
Dolichyl phosphate D-mannose + [Protein]-L-serine <=> Dolichyl phosphate + G13027 (R07620, EC 2.4.1.109). Catalysed by dolichyl-phosphate-mannose-protein mannosyltransferase: FOMMEDRAFT_119247, FOMMEDRAFT_135090, FOMMEDRAFT_16316.
GDP-D-mannose + G13027 <=> GDP + G10737 (R09300, EC 2.4.1.-). Catalysed by alpha 1,2-mannosyltransferase: FOMMEDRAFT_104491, FOMMEDRAFT_120630, FOMMEDRAFT_131857, FOMMEDRAFT_137646.
GDP-D-mannose + G10737 <=> GDP + G10842 (R09301, EC 2.4.1.-). Catalysed by alpha 1,2-mannosyltransferase: FOMMEDRAFT_104491, FOMMEDRAFT_120630, FOMMEDRAFT_131857, FOMMEDRAFT_137646.
UDP-N-acetyl-D-glucosamine + [Protein]-L-serine <=> UDP + G12573 (R09304, EC 2.4.1.255). Catalysed by protein O-GlcNAc transferase: FOMMEDRAFT_167243.
